Organism: Mus musculus
EC: 3.4.21.21

Function:
Initiates the extrinsic pathway of blood coagulation. Serine protease that circulates in the blood in a zymogen form. Factor VII is converted to factor VIIa by factor Xa, factor XIIa, factor IXa, or thrombin by minor proteolysis. In the presence of tissue factor and calcium ions, factor VIIa then converts factor X to factor Xa by limited proteolysis. Factor VIIa will also convert factor IX to factor IXa in the presence of tissue factor and calcium (By similarity).

Enzyme or complex: Coagulation factor VII (F7, UniProt Q61109)